Organism: Sphaerotilus natans subsp. natans DSM 6575. Proteins placed by automatic annotation (unreviewed entries).

Member: enoyl-[acyl-carrier-protein] reductase (NADH) (EC 1.3.1.9). Genes: X805_33850 (A0A059KIK7), X805_31940 (A0A059KIY3)
  a 2,3-saturated acyl-[ACP] + NAD(+) = a (2E)-enoyl-[ACP] + NADH + H(+) [RHEA:10240]
Member: beta-ketoacyl-[acyl-carrier-protein] synthase III (EC 2.3.1.180). Genes: fabH (X805_21870, A0A059KLW9)
  malonyl-[ACP] + acetyl-CoA + H(+) = 3-oxobutanoyl-[ACP] + CO2 + CoA [RHEA:12080]
Member: 3-hydroxyacyl-[acyl-carrier-protein] dehydratase (EC 4.2.1.59); trans-2-decenoyl-[acyl-carrier-protein] isomerase (EC 5.3.3.14). Genes: fabA (X805_09410, A0A059KPX4)
  a (3R)-hydroxyacyl-[ACP] = a (2E)-enoyl-[ACP] + H2O [RHEA:13097]
  (3R)-hydroxydecanoyl-[ACP] = (2E)-decenoyl-[ACP] + H2O [RHEA:41860]
  (2E)-decenoyl-[ACP] = (3Z)-decenoyl-[ACP] [RHEA:23568]
Member: 3-oxoacyl-[acyl-carrier-protein] reductase (EC 1.1.1.100). Genes: X805_21890 (A0A059KL70), X805_18260 (A0A059KMD2)
  a (3R)-hydroxyacyl-[ACP] + NADP(+) = a 3-oxoacyl-[ACP] + NADPH + H(+) [RHEA:17397]
Member: beta-ketoacyl-[acyl-carrier-protein] synthase I (EC 2.3.1.41); beta-ketoacyl-[acyl-carrier-protein] synthase II (EC 2.3.1.179). Genes: X805_21910 (A0A059KM65)
  a fatty acyl-[ACP] + malonyl-[ACP] + H(+) = a 3-oxoacyl-[ACP] + holo-[ACP] + CO2 [RHEA:22836]
  (9Z)-hexadecenoyl-[ACP] + malonyl-[ACP] + H(+) = 3-oxo-(11Z)-octadecenoyl-[ACP] + holo-[ACP] + CO2 [RHEA:55040]
Other members. Genes: acpP (X805_21900, A0A059KL54), X805_18180 (A0A059KND6)

Pathway: fatty acid biosynthesis (lipid metabolism) in Sphaerotilus natans subsp. natans DSM 6575.
